PCK2: predicted functional interactions
Reactome functional interaction network. Organism: Homo sapiens.

PCK2 has a predicted functional interaction (classifier score) with PCK1 (0.96).